Hedgehog signaling pathway - fly - Bicyclus anynana (squinting bush brown)
KEGG pathway bany04341
Organism: Bicyclus anynana (squinting bush brown) (Eukaryotes > Animals > Insects > Lepidoptera)
Projected from a reference pathway through KEGG orthologs, so not all of it need apply to this organism.
Class: Environmental Information Processing > Signal transduction

[Interactions and regulation (reference wiring, genes placed by orthology)]
ptc inhibits smo.
hh binds boi.
hh activates ptc by binding.
boi binds ptc.
Su(fu) binds ci.
cos binds ci, fu, Pka-C1 group (Pka-C1, 112051470 [PKA], 112051480 [PKA], 112058524 [PKA]), CKIalpha/gish/dco and sgg.
sgg activates ci by phosphorylation.
CKIalpha/gish/dco activates ci by phosphorylation.
Pka-C1 group activates ci by phosphorylation.
Smurf activates ptc.
fu inhibits Su(fu).
fu activates cos and ci by phosphorylation.
Su(fu) inhibits ci.
cos binds smo.
CKIalpha/gish/dco activates smo by phosphorylation.
Pka-C1 group activates smo by phosphorylation.
The complex of slmb + Cul1 + SkpA + Roc1a ubiquitinates ci.
ci represses expression of rdx/112055034 [SPOP]/112056993 [SPOP], ptc, dpp and Inv/112053007 [EN].
The complex of Cul3 + rdx/112055034 [SPOP]/112056993 [SPOP] ubiquitinates ci.
ci induces expression of rdx/112055034 [SPOP]/112056993 [SPOP], ptc, dpp and Inv/112053007 [EN].

[Genes]
ptc (112052161): protein patched [K06225]
smo (112049141): protein smoothened [K06226]
cos (112044852): kinesin-like protein costa [K06227]
fu (112053259): serine/threonine-protein kinase fused [K06228; EC 2.7.11.1]
Pka-C1 (112048100): cAMP-dependent protein kinase catalytic subunit 1 [K04345; EC 2.7.11.11]
112051470: cAMP-dependent protein kinase catalytic subunit 1-like [K04345; EC 2.7.11.11]
112051480: cAMP-dependent protein kinase catalytic subunit beta-like [K04345; EC 2.7.11.11]
112058524: cAMP-dependent protein kinase catalytic subunit alpha-like [K04345; EC 2.7.11.11]
CKIalpha (112052616): casein kinase I isoform X1 [K08957; EC 2.7.11.1]
gish (112055421): casein kinase I isoform X1 [K08958; EC 2.7.11.1]
dco (112054532): casein kinase I [K08960; EC 2.7.11.1]
sgg (112053924): glycogen synthase kinase-3 beta isoform X1 [K03083; EC 2.7.11.26]
ci (112046560): transcriptional activator cubitus interruptus [K16799]
Su(fu) (112054424): suppressor of fused homolog [K06229]
slmb (112056212): F-box/WD repeat-containing protein 11 [K03362]
Cul1 (112055541): cullin-1 [K03347]
SkpA (112053520): S-phase kinase-associated protein 1 [K03094]
Roc1a (112053517): RING-box protein 1A isoform X1 [K03868; EC 2.3.2.32]
rdx (112054017): protein roadkill isoform X1 [K10523]
112055034: speckle-type POZ protein-like [K10523]
112056993: LOW QUALITY PROTEIN: speckle-type POZ protein-like [K10523]
dpp (112044871): protein decapentaplegic [K04662]
Inv (112053006): homeobox protein invected-like isoform X1 [K09319]
112053007: segmentation polarity homeobox protein engrailed [K09319]
hh (112042874): tiggy-winkle hedgehog protein [K06224]
rasp (112052891): protein-cysteine N-palmitoyltransferase Rasp [K24678; EC 2.3.1.-]
112052892: protein-cysteine N-palmitoyltransferase Rasp-like [K24678; EC 2.3.1.-]
disp (112047277): protein dispatched [K24680]
boi (112056122): interference hedgehog isoform X1 [K20245]
Smurf (112047782): E3 ubiquitin-protein ligase SMURF1 [K04678; EC 2.3.2.26]
Cul3 (112054769): cullin-3 [K03869]
